L-tyrosine biosynthesis in Colletotrichum trifolii

Class: Amino-acid biosynthesis. Proteins placed by automatic annotation (unreviewed entries).

Sub-pathway: (4-hydroxyphenyl)pyruvate from prephenate (NADP(+) route)
Step 1 of 1: prephenate dehydrogenase (NADP(+)) (EC 1.3.1.13). Genes: CTRI78_v001121 (A0A4V6QF19)
  prephenate + NADP(+) = 3-(4-hydroxyphenyl)pyruvate + CO2 + NADPH [RHEA:21640]
